Lipopolysaccharide biosynthesis in Blautia sp. CAG:52 & SG-772 & sp. 2789STDY5834917 (metagenomic species pangenome msp_0142)
Subsystem of Gut microbiome atlas model msp_0142, a genome-scale metabolic model of Blautia sp. CAG:52 & SG-772 & sp. 2789STDY5834917 (metagenomic species pangenome msp_0142). It holds 5 reactions.
The model file names no subsystems; reactions are grouped by the subsystem or pathway that their identifiers have in BiGG, VMH, KEGG or MetaCyc, so a group may be only a fragment of its pathway.

- H2O + Phosphoenolpyruvate + D-Arabinose5-phosphate → Phosphate + H+ + 3-Deoxy-D-manno-octulosonate8-phosphate in the cytosol. 2-Dehydro-3-deoxy-D-octonate-8-phosphate (EC 2.5.1.55, 4.1.2.16), no gene assigned.
- H2O + 3-Deoxy-D-manno-octulosonate8-phosphate → Phosphate + H+ + KDO in the cytosol. 3-Deoxy-D-manno-octulosonate-8-phosphate 8-phosphohydrolase (EC 3.1.3.45), no gene assigned.
- CTP + KDO → PPi + CMP-KDO in the cytosol. CTP:3-deoxy-D-manno-octulosonate cytidylyltransferase (EC 2.7.7.38), no gene assigned.
- ATP + Lipid A disaccharide → ADP + Lipid IV(A) in the cytosol. ATP:2,3,2',3'-tetrakis(3-hydroxytetradecanoyl)-D-glucosaminyl-beta- (EC 2.7.1.130), no gene assigned.
- H2O + D-Glycero-D-manno-heptose1-7-bisphosphate → Phosphate + H+ + D-Glycero-D-manno-heptose1-phosphate in the cytosol. D-glycero-D-manno-heptose 1,7-bisphosphate phosphatase (EC 3.1.-.-), no gene assigned.